Phytohormone action > gibberellin > perception and signal transduction > substrate adaptor of SCF ubiquitin ligase (SLY)
Marchantia polymorpha, MapMan bin assignment (PLAZA 5.0)

Identifier: 11.6.2.3
Parent bin: Phytohormone action > gibberellin > perception and signal transduction

Genes assigned to this bin (3):
- Mapoly0027s0014
- Mapoly0033s0071
- Mapoly0043s0052
